# ABC transporters - Campylobacter concisus 13826
KEGG pathway cco02010
Organism: Campylobacter concisus 13826 (Prokaryotes > Bacteria > Campylobacterota > Campylobacter)
The steps and any description are KEGG's general ones. This genome's genes are matched to them by orthology.
Class: Environmental Information Processing > Membrane transport

## Interactions and regulation (reference wiring, genes placed by orthology)
- Tungstate is linked to the complex of tupC + tupB + tupA (relation type not given).
- Alkanesulfonate is linked to the complex of CCC13826_1745 [ssuB] + CCC13826_1746 [ssuC] + CCC13826_1743 [ssuA] (relation type not given).
- Molybdate is linked to the complex of modC + modB/CCC13826_2102 [modB] + modA/CCC13826_1974 [modA]/CCC13826_2101 [modA] (relation type not given).
- L-Cystine is linked to the complex of CCC13826_1928 [tcyC] + CCC13826_1927 [tcyB] + CCC13826_1925 [tcyA]/CCC13826_1924 [tcyA]/CCC13826_1926 [tcyA] (relation type not given).
- L-Arginine/L-Lysine/L-Histidine is linked to the complex of CCC13826_0413 [artP]/CCC13826_0411 [artP] + CCC13826_0415 [artQ] + CCC13826_0414 [artR] (relation type not given).
- Lipopolysaccharide is linked to the complex of CCC13826_1239 [lptB] + CCC13826_1587 [lptG] + CCC13826_0698 [lptF] (relation type not given).
- D-Methionine is linked to the complex of metN + metI + metQ1/metQ2 (relation type not given).
- Phospholipid is linked to the complex of CCC13826_0091 [mlaF] + CCC13826_0092 [mlaE] + CCC13826_2201 [mlaC] + CCC13826_0090 [mlaD] (relation type not given).
- Zinc cation is linked to the complex of CCC13826_1791 [znuC] + CCC13826_1789 [znuB] + CCC13826_1793 [znuA] (relation type not given).

## Genes
- tupA (CCC13826_0202): tungsten ABC transporter TupABC, periplasmic tungstate-binding protein [K05772]
- tupB (CCC13826_0203): tungsten ABC transporter TupABC, permease protein [K05773]
- tupC (CCC13826_0204): tungsten ABC transporter TupABC, ATP-binding protein [K06857; EC 7.3.2.6]
- CCC13826_1743: nitrate/sulfonate/bicarbonate ABC transporter, periplasmic substrate-binding protein [K15553]
- CCC13826_1746: nitrate/sulfonate/bicarbonate ABC transporter, permease protein [K15554]
- CCC13826_1745: nitrate/sulfonate/bicarbonate ABC transporter, ATP-binding protein [K15555; EC 7.6.2.14]
- CCC13826_1974: molybdenum ABC transporter, ModA-like periplasmic molybdate-binding protein [K02020]
- CCC13826_2101: ABC transporter, periplasmic substrate-binding protein [K02020]
- modA (CCC13826_2204): molybdenum ABC transporter ModABC, periplasmic molybdate-binding protein [K02020]
- CCC13826_2102: ABC transporter, permease protein [K02018]
- modB (CCC13826_2282): molybdenum ABC transporter ModABC, permease protein [K02018]
- modC (CCC13826_2281): molybdenum ABC transporter ModABC, ATP-binding protein [K02017; EC 7.3.2.5]
- CCC13826_2201: lipid asymmetry ABC transporter MlaABCDEF, periplasmic component MlaC [K07323]
- CCC13826_0090: lipid asymmetry ABC transporter MlaABCDEF, periplasmic component MlaD [K02067]
- CCC13826_0092: lipid asymmetry ABC transporter MlaABCDEF, permease component MlaE [K02066]
- CCC13826_0091: lipid asymmetry ABC transporter MlaABCDEF, ATPase component MlaF [K02065]
- CCC13826_1925: amino acid ABC transporter, periplasmic cysteine-binding protein [K02424]
- CCC13826_1924: amino acid ABC transporter, periplasmic cysteine-binding protein [K02424]
- CCC13826_1926: amino acid ABC transporter, periplasmic cysteine-binding protein [K02424]
- CCC13826_1927: amino acid ABC transporter, permease protein [K10009]
- CCC13826_1928: amino acid ABC transporter, ATP-binding protein [K10010; EC 7.4.2.1]
- CCC13826_0413: amino acid ABC transporter, periplasmic arginine/lysine/histidine-binding protein [K23059]
- CCC13826_0411: amino acid ABC transporter, periplasmic arginine/lysine/histidine-binding protein [K23059]
- CCC13826_0415: amino acid ABC transporter, permease protein [K17077]
- CCC13826_0414: amino acid ABC transporter, ATP-binding protein [K23060; EC 7.4.2.1]
- metQ1 (CCC13826_1247): DL-methionine ABC transporter MetINQ, substrate-binding protein [K02073]
- metQ2 (CCC13826_1248): DL-methionine ABC transporter MetINQ, substrate-binding protein [K02073]
- metI (CCC13826_1249): DL-methionine ABC transporter MetINQ, permease protein [K02072]
- metN (CCC13826_1250): DL-methionine ABC transporter MetINQ, ATP-binding protein [K02071]
- CCC13826_1793: metal ion ABC transporter, periplasmic metal-binding protein [K09815]
- CCC13826_1789: metal ion ABC transporter, membrane protein [K09816]
- CCC13826_1791: metal ion ABC transporter, ATP-binding protein [K09817; EC 7.2.2.20]
- CCC13826_0698: putative lipooligosaccharide transport system, permease component (LptF family) [K07091]
- CCC13826_1587: putative lipooligosaccharide transport system, permease component (LptG family) [K11720]
- CCC13826_1239: putative lipooligosaccharide transport system, ATP-binding component (LptB family) [K06861; EC 7.5.2.5]
- ftsX (CCC13826_0504): cell division protein FtsX [K09811]
- ftsE (CCC13826_0505): cell division ATP-binding protein FtsE [K09812]
- msbA (CCC13826_0117): lipid A export ATP-binding/permease protein [K11085; EC 7.5.2.6]
- CCC13826_0891: ABC transporter, ATP-binding/permease protein [K12541]
- macB (CCC13826_1257): macrolide-specific efflux protein, ATP-binding/permease protein MacB [K05685; EC 7.6.2.-]
- CCC13826_1655: multidrug ABC transporter, membrane protein/ATP-binding protein [K06159]
